Ubiquinone biosynthesis in Candidatus Velamenicoccus archaeovorus LiM

Genome GCF_004102945.1 (Other_Bacteria); 2 of 9 orthologous groups present.

- UbiA, 4-hydroxybenzoate polyprenyltransferase (COG0382; EC 2.5.1.39): BU251_RS02100 (WP_128699252.1, 288 aa)
  an all-trans-polyprenyl diphosphate + 4-hydroxybenzoate = a 4-hydroxy-3-(all-trans-polyprenyl)benzoate + diphosphate
- UbiG, 2-polyprenyl-6-hydroxyphenol methylase (COG2227; EC 2.1.1.222): BU251_RS04265 (WP_128699657.1, 327 aa), BU251_RS09150 (WP_164908951.1, 215 aa)
  a 3-(all-trans-polyprenyl)benzene-1,2-diol + S-adenosyl-L-methionine = a 2-methoxy-6-(all-trans-polyprenyl)phenol + S-adenosyl-L-homocysteine + H(+)
Not found in this genome: UbiC (COG3161), UbiD (COG0043), UbiX (COG0163), UbiH (COG0654), AarF (COG0661), COQ7 (COG2941), COQ4 (COG5031)
